1805478.3 (emmamglass/ProbioticsAndWomensHealth): Fructose and mannose metabolism
Organism: Olsenella timonensis
12 reactions and 45 genes.
The model file names no subsystems; reactions are grouped by the subsystem or pathway that their identifiers have in BiGG, VMH, KEGG or MetaCyc, so a group may be only a fragment of its pathway.
Gene identifiers with a prefix, such as arf:AR1Y2_1502, appear to be sequence matches in KEGG and can belong to other species.

reaction | equation | compartment | EC | gene rule | PMID
rxn06224_c: Protein-N(pai)-phosphohistidine:sugar N(pai)-phosphotransferase | D-Mannitol + Protein N-pros-phosphohistidine <=> 1-O-phosphonato-D-mannitol + Protein histidine | cytosol | 2.7.1.69 | arf:AR1Y2_1502 or dat:HRM2_08670 | -
rxn15351_c: Protein-N(pai)-phosphohistidine:sugar N(pai)-phosphotransferase | beta-D-Mannose + Protein N-pros-phosphohistidine <=> D-mannose-6-phosphate + Protein histidine | cytosol | 2.7.1.69 | cdf:CD630_10740 or ddd:Dda3937_04593 or lzh:D1B17_12095 or cgo:Corgl_0051 or ols:Olsu_1118 or lcs:LCBD_2965 or lpq:AF91_15385 or marr:BKP56_05145 or stea:C0679_03510 or erm:EYR00_00760 or tep:TepRe1_1728 or bcl:ABC4073 or spoa:EQM13_02905 or cpo:COPRO5265_1190 or slq:M495_21515 or bcir:C2I06_15495 or ols:Olsu_1119 or cbv:U729_2506 | -
rxn32684_c: D-mannose-6-phosphate aldose-ketose-isomerase | D-mannose-6-phosphate <=> 6-O-phosphonato-beta-D-fructofuranose | cytosol | 5.3.1.8 | apv:Apar_0314 | -
rxn32658_c: ATP:D-fructose 6-phosphotransferase | ATP + D-Fructose <=> ADP + H+ + 6-O-phosphonato-beta-D-fructofuranose | cytosol | 2.7.1.1, 2.7.1.4 | ols:Olsu_0434 | -
rxn15298_c: Diphosphate:Beta-D-Fructose-6-Phosphate 1-Phosphotransferase | PPi + 6-O-phosphonato-beta-D-fructofuranose <=> Phosphate + H+ + 1,6-di-O-phosphonato-beta-D-fructofuranose | cytosol | 2.7.1.90 | ols:Olsu_0493 or caer:CSV91_05915 | -
rxn32754_c: D-Mannose 6-phosphate 1,6-phosphomutase | D-Mannose1-phosphate <=> D-mannose-6-phosphate | cytosol | 5.4.2.8 | clb:Clo1100_0376 | -
rxn06348_c: Protein-N(pai)-phosphohistidine:sugar N(pai)-phosphotransferase | D-Fructose + Protein N-pros-phosphohistidine <=> D-fructose-1-phosphate + Protein histidine | cytosol | 2.7.1.69 | ols:Olsu_0534 or ciu:G4D55_04740 or erd:G7062_02735 or apv:Apar_1119 or ciu:G4D55_04735 or fro:AALO17_13280 or vac:E4Z98_05820 or ssa:SSA_0222 or lacy:A4V08_16515 or lgz:NCTC10812_02545 or sscu:CEP64_11045 | -
rxn38459_c: D-Fructose 1-phosphate D-glyceraldehyde-3-phosphate-lyase | D-fructose-1-phosphate <=> D-Glyceraldehyde + Glycerone-phosphate | cytosol | 4.1.2.13 | ols:Olsu_0682 or cgo:Corgl_1557 or rto:RTO_23240 or ols:Olsu_0112 | -
rxn00780_c: ATP:D-glyceraldehyde 3-phosphotransferase | ATP + D-Glyceraldehyde <=> ADP + H+ + Glyceraldehyde3-phosphate | cytosol | 2.7.1.28 | ami:Amir_2647 | -
rxn30019_c: Fructose-1-Phosphate Kinase | ATP + D-fructose-1-phosphate <=> ADP + H+ + D-fructose-1,6-bisphosphate | cytosol | 2.7.1.56 | apv:Apar_1252 or apv:Apar_0599 | -
rxn33633_c: Mannose-1-Phosphate Guanylyltransferase | D-Mannose1-phosphate + GTP => GDP-mannose + PPi | cytosol | 2.7.7.13 | ful:C4N20_04100 or clb:Clo1100_0376 | -
rxn08113_c: D-Allose-6-Phosphate Aldose-Ketose-Isomerase | D-Allose 6-phosphate <=> Allulose 6-phosphate | cytosol | 5.3.1.- | apv:Apar_1307 | -